MapMan bin: Lipid metabolism > fatty acid biosynthesis > acetyl-CoA generation
Species: Carica papaya
Database: MapMan bin assignment (PLAZA 5.0)
Identifier: 5.1.2
Parent bin: Lipid metabolism > fatty acid biosynthesis
Child terms with annotated genes: Lipid metabolism > fatty acid biosynthesis > acetyl-CoA generation > plastidial pyruvate kinase (4); Lipid metabolism > fatty acid biosynthesis > acetyl-CoA generation > plastidial pyruvate dehydrogenase complex (4); Lipid metabolism > fatty acid biosynthesis > acetyl-CoA generation > plastidial acetyl-CoA synthetase (1); Lipid metabolism > fatty acid biosynthesis > acetyl-CoA generation > malonyl-CoA decarboxylase (1)

Lipid metabolism > fatty acid biosynthesis > acetyl-CoA generation > plastidial pyruvate kinase (4):
Cpa.g.sc3499.1, Cpa.g.sc106.27, Cpa.g.sc6.420, Cpa.g.sc3.18

Lipid metabolism > fatty acid biosynthesis > acetyl-CoA generation > plastidial pyruvate dehydrogenase complex (4):
- Cpa.g.sc66.53
- Cpa.g.sc193.13
- Cpa.g.sc929.4
- Cpa.g.sc246.2

Lipid metabolism > fatty acid biosynthesis > acetyl-CoA generation > plastidial acetyl-CoA synthetase (1):
- Cpa.g.sc70.30

Lipid metabolism > fatty acid biosynthesis > acetyl-CoA generation > malonyl-CoA decarboxylase (1):
- Cpa.g.c42047
